Ether lipid metabolism - Biomphalaria glabrata (bloodfluke planorb)
KEGG pathway bgt00565
Organism: Biomphalaria glabrata (bloodfluke planorb) (Eukaryotes > Animals > other Protostomes > Mollusks)
Derived from the reference map by orthology, which does not show that the pathway is active here.
Only part of this genome's gene assignments is listed here.
Class: Metabolism > Lipid metabolism

## Reactions
* 1-(1-Alkenyl)-sn-glycero-3-phosphocholine => sn-Glycero-3-phosphocholine. 1-(1-Alkenyl)-sn-glycero-3-phosphocholine + H2O <=> Aldehyde + sn-Glycero-3-phosphocholine (R02745, EC 3.3.2.2). Catalysed by alkenylglycerophosphocholine hydrolase: 106080251.
* sn-Glycero-3-phosphoethanolamine => 1-(1-Alkenyl)-sn-glycero-3-phosphoethanolamine. 1-(1-Alkenyl)-sn-glycero-3-phosphoethanolamine + H2O <=> Aldehyde + sn-Glycero-3-phosphoethanolamine (R03415, EC 3.3.2.2). Catalysed by alkenylglycerophosphocholine hydrolase: 106080251.
* O-1-Alk-1-enyl-2-acyl-sn-glycero-3-phosphoethanolamine => 1-(1-Alkenyl)-sn-glycero-3-phosphoethanolamine. O-1-Alk-1-enyl-2-acyl-sn-glycero-3-phosphoethanolamine + H2O <=> 1-(1-Alkenyl)-sn-glycero-3-phosphoethanolamine + Carboxylate (R07379, EC 3.1.1.4). Catalysed by secretory phospholipase A2: 106050321, 106050350, 106051096, 106055097, 106057940, 106072631, 106074259, 106076932, 106077759; cytosolic phospholipase A2: 106074668; calcium-independent phospholipase A2: 106073292; HRAS-like suppressor 3: 106052945, 106068629.
* 1-(1-Alkenyl)-sn-glycero-3-phosphoethanolamine => 1-(1-Alkenyl)-sn-glycerol. 1-(1-Alkenyl)-sn-glycero-3-phosphoethanolamine + H2O <=> 1-(1-Alkenyl)-sn-glycerol + Ethanolamine phosphate (R07380, EC 3.1.4.-). Catalysed by ectonucleotide pyrophosphatase/phosphodiesterase family member 6: 106051181.
* O-1-Alk-1-enyl-2-acyl-sn-glycero-3-phosphoethanolamine <=> 1-Alkenyl-2-acylglycerol. O-1-Alk-1-enyl-2-acyl-sn-glycero-3-phosphoethanolamine + CMP <=> 1-Alkenyl-2-acylglycerol + CDP-ethanolamine (R07384, EC 2.7.8.1). Catalysed by ethanolaminephosphotransferase: 106060816; choline/ethanolamine phosphotransferase: 106078181.
* O-1-Alk-1-enyl-2-acyl-sn-glycero-3-phosphoethanolamine => 2-Acyl-1-(1-alkenyl)-sn-glycero-3-phosphate. O-1-Alk-1-enyl-2-acyl-sn-glycero-3-phosphoethanolamine + H2O <=> 2-Acyl-1-(1-alkenyl)-sn-glycero-3-phosphate + Ethanolamine (R07385, EC 3.1.4.4). Catalysed by phospholipase D1/2: 106073444.
* 1-Alkyl-2-acetyl-sn-glycerol => 2-Acetyl-1-alkyl-sn-glycero-3-phosphocholine. CDP-choline + 1-Alkyl-2-acetyl-sn-glycerol <=> CMP + 2-Acetyl-1-alkyl-sn-glycero-3-phosphocholine (R04321, EC 2.7.8.2). Catalysed by choline/ethanolamine phosphotransferase: 106078181.
* 2-Acetyl-1-alkyl-sn-glycero-3-phosphocholine => 1-Organyl-2-lyso-sn-glycero-3-phosphocholine. 2-Acetyl-1-alkyl-sn-glycero-3-phosphocholine + H2O <=> 1-Organyl-2-lyso-sn-glycero-3-phosphocholine + Acetate (R04452, EC 3.1.1.47). Catalysed by platelet-activating factor acetylhydrolase: 106074196; platelet-activating factor acetylhydrolase IB subunit alpha: 106053670; platelet-activating factor acetylhydrolase IB subunit beta/gamma: 106061178.
* 1-Organyl-2-lyso-sn-glycero-3-phosphocholine => 2-Acetyl-1-alkyl-sn-glycero-3-phosphocholine. Acetyl-CoA + 1-Organyl-2-lyso-sn-glycero-3-phosphocholine <=> CoA + 2-Acetyl-1-alkyl-sn-glycero-3-phosphocholine (R03437, EC 2.3.1.67). Catalysed by lysophosphatidylcholine acyltransferase / lyso-PAF acetyltransferase: 106077957.
* 1-Organyl-2-lyso-sn-glycero-3-phosphocholine => 1-Radyl-2-acyl-sn-glycero-3-phosphocholine. Acyl-CoA + 1-Organyl-2-lyso-sn-glycero-3-phosphocholine <=> CoA + 1-Radyl-2-acyl-sn-glycero-3-phosphocholine (R03438, EC 2.3.1.23). Catalysed by lysophosphatidylcholine acyltransferase / lyso-PAF acetyltransferase: 106077957.
* 1-Radyl-2-acyl-sn-glycero-3-phosphocholine => 1-Organyl-2-lyso-sn-glycero-3-phosphocholine. 1-Radyl-2-acyl-sn-glycero-3-phosphocholine + H2O <=> 1-Organyl-2-lyso-sn-glycero-3-phosphocholine + Carboxylate (R07387, EC 3.1.1.4). Catalysed by secretory phospholipase A2: 106050321, 106050350, 106051096, 106055097, 106057940, 106072631, 106074259, 106076932, 106077759; cytosolic phospholipase A2: 106074668; calcium-independent phospholipase A2: 106073292; HRAS-like suppressor 3: 106052945, 106068629.
* 2-Acyl-1-alkyl-sn-glycero-3-phosphate => 1-Alkyl-2-acylglycerol. 2-Acyl-1-alkyl-sn-glycero-3-phosphate + H2O <=> 1-Alkyl-2-acylglycerol + Orthophosphate (R04162, EC 3.1.3.4). Catalysed by phospholipid phosphatase: 106059929, 106062471, 106067304, 106067306, 106074124.
* 1-Alkyl-2-acylglycerol => 1-Alkyl-2-acylglycerophosphoethanolamine. CDP-ethanolamine + 1-Alkyl-2-acylglycerol <=> CMP + 1-Alkyl-2-acylglycerophosphoethanolamine (R06364, EC 2.7.8.1). Catalysed by ethanolaminephosphotransferase: 106060816; choline/ethanolamine phosphotransferase: 106078181.
* 1-Alkyl-2-acylglycerophosphoethanolamine => O-1-Alk-1-enyl-2-acyl-sn-glycero-3-phosphoethanolamine. 1-Alkyl-2-acylglycerophosphoethanolamine + 2 Ferrocytochrome b5 + Oxygen + 2 H+ <=> O-1-Alk-1-enyl-2-acyl-sn-glycero-3-phosphoethanolamine + 2 Ferricytochrome b5 + 2 H2O (R04571, EC 1.14.19.77). Catalysed by plasmanylethanolamine desaturase: 106067737.
* 1-Alkyl-2-acylglycerol => 1-Radyl-2-acyl-sn-glycero-3-phosphocholine. 1-Alkyl-2-acylglycerol + CDP-choline <=> 1-Radyl-2-acyl-sn-glycero-3-phosphocholine + CMP (R07389, EC 2.7.8.2). Catalysed by choline/ethanolamine phosphotransferase: 106078181.
* Galactosyl-1-alkyl-2-acylglycerol => Seminolipid. 3'-Phosphoadenylyl sulfate + Galactosyl-1-alkyl-2-acylglycerol <=> Adenosine 3',5'-bisphosphate + Seminolipid (R10805, EC 2.8.2.11). Catalysed by galactosylceramide sulfotransferase: 106050535, 106052963, 106055749, 106056996, 106079200.
* Acylglycerone phosphate => O-Alkylglycerone phosphate. Acylglycerone phosphate + Long-chain alcohol <=> O-Alkylglycerone phosphate + Long-chain acid anion (R04311, EC 2.5.1.26). Catalysed by alkyldihydroxyacetonephosphate synthase: 106071255.
